MapMan bin: RNA biosynthesis > RNA polymerase II-dependent transcription > transcription elongation > PAF1C transcription initiation and elongation complex > component ELF7/PAF1
Species: Erigeron canadensis
Database: MapMan bin assignment (PLAZA 5.0)
Identifier: 15.3.5.1.1
Parent bin: RNA biosynthesis > RNA polymerase II-dependent transcription > transcription elongation > PAF1C transcription initiation and elongation complex

Genes assigned to this bin (1):
- ECA247G2560
